L-arginine biosynthesis in Frieseomelitta varia

Class: Amino-acid biosynthesis. Proteins placed by automatic annotation (unreviewed entries).

Sub-pathway: L-arginine from L-ornithine and carbamoyl phosphate
Step 2 of 3: argininosuccinate synthase (EC 6.3.4.5). Genes: E2986_00982 (A0A833VM78)
  L-citrulline + L-aspartate + ATP = 2-(N(omega)-L-arginino)succinate + AMP + diphosphate + H(+) [RHEA:10932]
